Phosphatidylinositol signaling pathway in Struthidea cinerea

Class: Signal transduction. Proteins placed by automatic annotation (unreviewed entries).

Member. Genes: Inpp4b (STRCIN_R02946, A0A7K8FS40)
  1D-myo-inositol 3,4-bisphosphate + H2O = 1D-myo-inositol 3-phosphate + phosphate [RHEA:43388]
Member. Genes: Inpp4a (STRCIN_R04752, A0A7K8F0B2)
  1D-myo-inositol 3,4-bisphosphate + H2O = 1D-myo-inositol 3-phosphate + phosphate [RHEA:43388]
  1D-myo-inositol 1,3,4-trisphosphate + H2O = 1D-myo-inositol 1,3-bisphosphate + phosphate [RHEA:43392]
